Fatty acid beta-oxidation in Streptomyces carminius

Class: Lipid metabolism. Proteins placed by automatic annotation (unreviewed entries).

Member: 3-hydroxyacyl-CoA dehydrogenase (EC 1.1.1.35). Genes: CUT44_32150 (A0A2M8LPJ4), CUT44_03115 (A0A2M8M5P7)
  a (3S)-3-hydroxyacyl-CoA + NAD(+) = a 3-oxoacyl-CoA + NADH + H(+) [RHEA:22432]
